Protoheme biosynthesis in Fluoribacter dumoffii

Class: Porphyrin-containing compound metabolism. Proteins placed by automatic annotation (unreviewed entries).

Sub-pathway: protoheme from protoporphyrin-IX
Step 1 of 1: protoporphyrin ferrochelatase (EC 4.98.1.1); coproporphyrin ferrochelatase (EC 4.99.1.9). Genes: hemH (NCTC11370_02707, A0A377GCQ4)
  heme b + 2 H(+) = protoporphyrin IX + Fe(2+) [RHEA:22584]
  Fe-coproporphyrin III + 2 H(+) = coproporphyrin III + Fe(2+) [RHEA:49572]

Not placed at a step:
Other members. Genes: hemY (NCTC11370_00266, A0A377G604)
